L-threonine biosynthesis in Thalassorhabdomicrobium marinisediminis

Class: Amino-acid biosynthesis. Proteins placed by automatic annotation (unreviewed entries).

Sub-pathway: L-threonine from L-aspartate
Step 1 of 5: aspartate kinase (EC 2.7.2.4). Genes: DC363_13145 (A0A2T7FUD0)
  L-aspartate + ATP = 4-phospho-L-aspartate + ADP [RHEA:23776]
Step 2 of 5: aspartate-semialdehyde dehydrogenase (EC 1.2.1.11). Genes: asd (DC363_10245, A0A2T7FVR9)
  L-aspartate 4-semialdehyde + phosphate + NADP(+) = 4-phospho-L-aspartate + NADPH + H(+) [RHEA:24284]
Step 5 of 5: threonine synthase (EC 4.2.3.1). Genes: DC363_13165 (A0A2T7FUC4)
  O-phospho-L-homoserine + H2O = L-threonine + phosphate [RHEA:10840]

Not placed at a step:
Other members. Genes: DC363_08560 (A0A2T7FWR9)
